Pathway: Toluene degradation - Qingshengfaniella alkalisoli
KEGG pathway lit00623
Organism: Qingshengfaniella alkalisoli (Prokaryotes > Bacteria > Alphaproteobacteria > Qingshengfaniella)
Genes are placed on KEGG's reference pathway by orthology. The organism may not use every step.
Only part of this genome's gene assignments is listed here.
Class: Metabolism > Xenobiotics biodegradation and metabolism

Reactions:
- 3-Chloro-2-methyldienelactone => 3-Chloro-2-methylmaleylacetate. 3-Chloro-2-methyldienelactone + H2O <=> 3-Chloro-2-methylmaleylacetate (R09220, EC 3.1.1.45). Catalysed by carboxymethylenebutenolidase: FPZ52_10135.
- 2-Chloro-5-methyl-cis-dienelactone => 2-Chloro-5-methylmaleylacetate. 2-Chloro-5-methyl-cis-dienelactone + H2O <=> 2-Chloro-5-methylmaleylacetate (R09222, EC 3.1.1.45). Catalysed by carboxymethylenebutenolidase: FPZ52_10135.
